L-arabinan degradation in Bipolaris maydis ATCC 48331

Class: Glycan metabolism. Proteins placed by automatic annotation (unreviewed entries).

Other members. Genes: COCC4DRAFT_153701 (N4WG93), COCC4DRAFT_180197 (N4X008), COCC4DRAFT_56451 (N4XEP5), COCC4DRAFT_196665 (N4XHF0), COCC4DRAFT_162664 (N4XSN5)
